Aeromonas_bestiarum_S19_bc19_testmultiplegenomes (TheMEMOLab/SalmonMicrobialGenomeAtlas_SMGA): Pantothenate and CoA biosynthesis
Organism: Aeromonas bestiarum
13 reactions and 9 genes.
The model file names no subsystems; reactions are grouped by the subsystem or pathway that their identifiers have in BiGG, VMH, KEGG or MetaCyc, so a group may be only a fragment of its pathway.

1. Pantoate NADP plus 2 oxidoreductase, EC 1.1.1.169
   NADP+ + pant_R ⇌ H+ + NADPH + 2-Dehydropantoate  (cytosol)
   Genes: Aeromonas_bestiarum_S19_bc19__testmultiplegenomes.RAST.CDS.2891

2. 5 10 Methylenetetrahydrofolate 3 methyl 2 oxobutanoate hydroxymethyltransferase, EC 2.1.2.11
   H2O + 5,10-Methylenetetrahydrofolate + 3-Methyl-2-oxobutanoate ⇌ 5,6,7,8-Tetrahydrofolate + 2-Dehydropantoate  (cytosol)
   Genes: Aeromonas_bestiarum_S19_bc19__testmultiplegenomes.RAST.CDS.2530

3. ATP pantothenate 4 phosphotransferase, EC 2.7.1.33, 2.7.1.34
   ATP + Pantetheine → H+ + ADP + Pantetheine 4'-phosphate  (cytosol)
   Genes: Aeromonas_bestiarum_S19_bc19__testmultiplegenomes.RAST.CDS.1447

4. ATP pantetheine 4 phosphate adenylyltransferase, EC 2.7.7.3
   ATP + Pantetheine 4'-phosphate → Diphosphate + Dephospho-CoA  (cytosol)
   Genes: Aeromonas_bestiarum_S19_bc19__testmultiplegenomes.RAST.CDS.1823

5. ATP dephospho CoA 3 phosphotransferase, EC 2.7.1.24
   ATP + Dephospho-CoA → H+ + ADP + CoA  (cytosol)
   Genes: Aeromonas_bestiarum_S19_bc19__testmultiplegenomes.RAST.CDS.1244

6. 2 3 Dihydroxy 3 methylbutanoate NADP plus oxidoreductase isomerizing, EC 1.1.1.86
   H+ + NADPH + alac_S ⇌ NADP+ + (R)-2,3-Dihydroxy-3-methylbutanoate  (cytosol)
   Genes: Aeromonas_bestiarum_S19_bc19__testmultiplegenomes.RAST.CDS.1809

7. 2 3 Dihydroxy 3 methylbutanoate hydro lyase, EC 4.2.1.9
   (R)-2,3-Dihydroxy-3-methylbutanoate → H2O + 3-Methyl-2-oxobutanoate  (cytosol)
   Genes: Aeromonas_bestiarum_S19_bc19__testmultiplegenomes.RAST.CDS.1589

8. ATP pantothenate 4 phosphotransferase, EC 2.7.1.33
   ATP + pnto_R → H+ + ADP + D-4'-Phosphopantothenate  (cytosol)
   Genes: Aeromonas_bestiarum_S19_bc19__testmultiplegenomes.RAST.CDS.1447

9. 4 Phosphopantothenate L cysteine ligase, EC 6.3.2.5
   CTP + L-Cysteine + D-4'-Phosphopantothenate → 2 H+ + Diphosphate + CMP + N-((R)-4-Phosphopantothenoyl)-L-cysteine  (cytosol)
   Genes: Aeromonas_bestiarum_S19_bc19__testmultiplegenomes.RAST.CDS.1816

10. N R 4 Phosphopantothenoyl L cysteine carboxy lyase, EC 4.1.1.36
   H+ + N-((R)-4-Phosphopantothenoyl)-L-cysteine → CO2 + Pantetheine 4'-phosphate  (cytosol)
   Genes: Aeromonas_bestiarum_S19_bc19__testmultiplegenomes.RAST.CDS.1816

11. 4 Phosphopantothenate L cysteine ligase, EC 6.3.2.5, 6.3.2.51
   ATP + L-Cysteine + D-4'-Phosphopantothenate → 2 H+ + Diphosphate + AMP + N-((R)-4-Phosphopantothenoyl)-L-cysteine  (cytosol)
   Genes: Aeromonas_bestiarum_S19_bc19__testmultiplegenomes.RAST.CDS.1816

12. Acyl carrier protein 4 pantetheine phosphohydrolase, EC 3.1.4.14
   H2O + ACP → 2 H+ + Pantetheine 4'-phosphate + Apoprotein  (cytosol)
   Genes: Aeromonas_bestiarum_S19_bc19__testmultiplegenomes.RAST.CDS.52

13. CoA apo acyl carrier protein pantetheinephosphotransferase, EC 2.7.8.-, 2.7.8.7
   CoA + Apoprotein → Adenosine 3',5'-bisphosphate + ACP  (cytosol)
   Genes: unknown gene

Genes: Aeromonas_bestiarum_S19_bc19__testmultiplegenomes.RAST.CDS.1244, Aeromonas_bestiarum_S19_bc19__testmultiplegenomes.RAST.CDS.1589, Aeromonas_bestiarum_S19_bc19__testmultiplegenomes.RAST.CDS.2530, Aeromonas_bestiarum_S19_bc19__testmultiplegenomes.RAST.CDS.2891, Aeromonas_bestiarum_S19_bc19__testmultiplegenomes.RAST.CDS.1447, Aeromonas_bestiarum_S19_bc19__testmultiplegenomes.RAST.CDS.1823, Aeromonas_bestiarum_S19_bc19__testmultiplegenomes.RAST.CDS.1809, Aeromonas_bestiarum_S19_bc19__testmultiplegenomes.RAST.CDS.1816, Aeromonas_bestiarum_S19_bc19__testmultiplegenomes.RAST.CDS.52